A KEGG organism pathway
Organism: Nonlabens marinus (Prokaryotes > Bacteria > Bacteroidota > Nonlabens)
Genes are placed on KEGG's reference pathway by orthology. The organism may not use every step.
Only part of this genome's gene assignments is listed here.

## Reaction sequence 1 (genes listed for only part of it)
Step 1: Chorismate <=> Isochorismate (R01717, EC 5.4.4.2). Catalysed by isochorismate synthase: NMS_2683.
Step 2: Isochorismate => 2-Succinyl-5-enolpyruvyl-6-hydroxy-3-cyclohexene-1-carboxylate. Isochorismate + 2-Oxoglutarate <=> 2-Succinyl-5-enolpyruvyl-6-hydroxy-3-cyclohexene-1-carboxylate + CO2 (R08165, EC 2.2.1.9). Catalysed by 2-succinyl-5-enolpyruvyl-6-hydroxy-3-cyclohexene-1-carboxylate synthase: NMS_2682.
Step 3: 2-Succinyl-5-enolpyruvyl-6-hydroxy-3-cyclohexene-1-carboxylate => (1R,6R)-6-Hydroxy-2-succinylcyclohexa-2,4-diene-1-carboxylate. Reaction R08166.
Step 4: (1R,6R)-6-Hydroxy-2-succinylcyclohexa-2,4-diene-1-carboxylate => 2-Succinylbenzoate. 2-Succinylbenzoate + H2O <=> (1R,6R)-6-Hydroxy-2-succinylcyclohexa-2,4-diene-1-carboxylate (R04031, EC 4.2.1.113). Catalysed by o-succinylbenzoate synthase: NMS_1852.
Step 5: 2-Succinylbenzoate => 2-Succinylbenzoyl-CoA. ATP + 2-Succinylbenzoate + CoA <=> AMP + Diphosphate + 2-Succinylbenzoyl-CoA (R04030, EC 6.2.1.26). Catalysed by o-succinylbenzoate---CoA ligase: NMS_1854.
Step 6: 2-Succinylbenzoyl-CoA <=> 1,4-Dihydroxy-2-naphthoyl-CoA. 2-Succinylbenzoyl-CoA <=> 1,4-Dihydroxy-2-naphthoyl-CoA + H2O (R07263, EC 4.1.3.36). Catalysed by naphthoate synthase: NMS_2674.
Step 7: 1,4-Dihydroxy-2-naphthoyl-CoA => 1,4-Dihydroxy-2-naphthoate. 1,4-Dihydroxy-2-naphthoyl-CoA + H2O <=> 1,4-Dihydroxy-2-naphthoate + CoA (R07262, EC 3.1.2.28). Catalysed by 1,4-dihydroxy-2-naphthoyl-CoA hydrolase: NMS_2684.
Step 8: 1,4-Dihydroxy-2-naphthoate + all-trans-Polyprenyl diphosphate => Demethylmenaquinol. all-trans-Polyprenyl diphosphate + 1,4-Dihydroxy-2-naphthoate <=> Demethylmenaquinol + Diphosphate + CO2 (R10757, EC 2.5.1.74). Catalysed by 1,4-dihydroxy-2-naphthoate polyprenyltransferase: NMS_2695.
Step 9: Demethylmenaquinol => Menaquinol. Demethylmenaquinol + S-Adenosyl-L-methionine <=> Menaquinol + S-Adenosyl-L-homocysteine (R09736, EC 2.1.1.163). Catalysed by demethylmenaquinone methyltransferase / 2-methoxy-6-polyprenyl-1,4-benzoquinol methylase: NMS_1306.

## Further reactions
- 2-Methoxy-6-all-trans-polyprenyl-1,4-benzoquinol => 5-Methoxy-2-methyl-3-(all-trans-polyprenyl)benzene-1,4-diol. S-Adenosyl-L-methionine + 2-Methoxy-6-all-trans-polyprenyl-1,4-benzoquinol <=> S-Adenosyl-L-homocysteine + 5-Methoxy-2-methyl-3-(all-trans-polyprenyl)benzene-1,4-diol (R09737, EC 2.1.1.201). Catalysed by demethylmenaquinone methyltransferase / 2-methoxy-6-polyprenyl-1,4-benzoquinol methylase: NMS_1306.
- 3-(4-Hydroxyphenyl)pyruvate => Homogentisate. 3-(4-Hydroxyphenyl)pyruvate + Oxygen <=> Homogentisate + CO2 (R02521, EC 1.13.11.27). Catalysed by 4-hydroxyphenylpyruvate dioxygenase: NMS_0555.
- 2-Polyprenyl-6-methoxy-1,4-benzoquinone + S-Adenosyl-L-methionine <=> 2-Polyprenyl-3-methyl-6-methoxy-1,4-benzoquinone + S-Adenosyl-L-homocysteine (R08774). Catalysed by demethylmenaquinone methyltransferase / 2-methoxy-6-polyprenyl-1,4-benzoquinol methylase: NMS_1306.

The pathway described above: Ubiquinone and other terpenoid-quinone biosynthesis - Nonlabens marinus
KEGG pathway nmf00130
Class: Metabolism > Metabolism of cofactors and vitamins
